L-tryptophan biosynthesis in Glaesserella australis

Class: Amino-acid biosynthesis. Proteins placed by automatic annotation (unreviewed entries).

Sub-pathway: L-tryptophan from chorismate
Step 1 of 5: anthranilate synthase (EC 4.1.3.27). Genes: C5N92_02985 (A0A328C0Y0)
  chorismate + L-glutamine = anthranilate + pyruvate + L-glutamate + H(+) [RHEA:21732]
Step 2 of 5: anthranilate phosphoribosyltransferase (EC 2.4.2.18). Genes: trpD (C5N92_02995, A0A328BZA7)
  N-(5-phospho-beta-D-ribosyl)anthranilate + diphosphate = 5-phospho-alpha-D-ribose 1-diphosphate + anthranilate [RHEA:11768]
Step 4 of 5: indole-3-glycerol-phosphate synthase (EC 4.1.1.48); phosphoribosylanthranilate isomerase (EC 5.3.1.24). Genes: trpF (C5N92_08305, A0A328C147)
  1-(2-carboxyphenylamino)-1-deoxy-D-ribulose 5-phosphate + H(+) = (1S,2R)-1-C-(indol-3-yl)glycerol 3-phosphate + CO2 + H2O [RHEA:23476]
  N-(5-phospho-beta-D-ribosyl)anthranilate = 1-(2-carboxyphenylamino)-1-deoxy-D-ribulose 5-phosphate [RHEA:21540]
Step 5 of 5: tryptophan synthase (EC 4.2.1.20). Genes: trpA (C5N92_08390, A0A328BWX6), trpB (C5N92_08385, A0A328BZE8)
  (1S,2R)-1-C-(indol-3-yl)glycerol 3-phosphate + L-serine = D-glyceraldehyde 3-phosphate + L-tryptophan + H2O [RHEA:10532]
